GMP biosynthesis in Ureibacillus manganicus DSM 26584

Class: Purine metabolism. Proteins placed by automatic annotation (unreviewed entries).

Sub-pathway: GMP from XMP (L-Gln route)
Step 1 of 1: GMP synthase (glutamine-hydrolyzing) (EC 6.3.5.2). Genes: guaA (CD29_17395, A0A0A3I066)
  XMP + L-glutamine + ATP + H2O = GMP + L-glutamate + AMP + diphosphate + 2 H(+) [RHEA:11680]

Not placed at a step:
Other members. Genes: CD29_17390 (A0A0A3IMG9)
